AGORA2 Gemmiger formicilis ERR1203953: Plant polysaccharide degradation
Organism: Gemmiger formicilis ERR1203953
4 reactions and 2 genes.
Reactions are grouped by the subsystem they have in other AGORA2 strains.

1. a-galactosidase (stachyose), EC 3.2.1.22
   H2O + Stachyose <=> D-Galactose + Raffinose  (cytoplasm)
   Genes: ERR1203953.contigs.RAST.CDS.501
   MetaNetX MNXR35877

2. Raffinose galactohydrolase, EC 3.2.1.22
   H2O + Raffinose => D-Galactose + Sucrose  (cytoplasm)
   Genes: ERR1203953.contigs.RAST.CDS.501
   MetaNetX MNXR32322

3. raffinose hydrolyzing enzyme, EC 3.2.1.26
   H2O + Raffinose => D-Fructose + Melibiose  (cytoplasm)
   Genes: ERR1203953.contigs.RAST.CDS.233
   MetaNetX MNXR84097

4. a-galactosidase (melibiose), EC 3.2.1.22
   H2O + Melibiose => D-Galactose + D-glucose  (cytoplasm)
   Genes: ERR1203953.contigs.RAST.CDS.501
   MetaNetX MNXR93706

Genes: ERR1203953.contigs.RAST.CDS.501, ERR1203953.contigs.RAST.CDS.233